ADP-L-glycero-beta-D-manno-heptose biosynthesis in Pandoraea bronchicola

Class: Nucleotide-sugar biosynthesis. Proteins placed by automatic annotation (unreviewed entries).

Sub-pathway: ADP-L-glycero-beta-D-manno-heptose from D-glycero-beta-D-manno-heptose 7-phosphate
Step 4 of 4: ADP-glyceromanno-heptose 6-epimerase (EC 5.1.3.20). Genes: hldD (PBR20603_02030, A0A5E5BSH6)
  ADP-D-glycero-beta-D-manno-heptose = ADP-L-glycero-beta-D-manno-heptose [RHEA:17577]
